A KEGG organism pathway
Organism: Daktulosphaira vitifoliae (grape phylloxera) (Eukaryotes > Animals > Insects > other Insecta)
Projected from a reference pathway through KEGG orthologs, so not all of it need apply to this organism.

## Reaction sequence 1
1) D-Fructose 6-phosphate => D-Glucosamine 6-phosphate. L-Glutamine + D-Fructose 6-phosphate <=> L-Glutamate + D-Glucosamine 6-phosphate (R00768, EC 2.6.1.16). Catalysed by glutamine---fructose-6-phosphate transaminase (isomerizing): 126903344.
2) D-Glucosamine 6-phosphate => N-Acetyl-D-glucosamine 6-phosphate. Acetyl-CoA + D-Glucosamine 6-phosphate <=> CoA + N-Acetyl-D-glucosamine 6-phosphate (R02058, EC 2.3.1.4). Catalysed by glucosamine-phosphate N-acetyltransferase: Gnpnat (126897203).
3) N-Acetyl-D-glucosamine 6-phosphate <=> N-Acetyl-alpha-D-glucosamine 1-phosphate (R08193, EC 5.4.2.3). Catalysed by phosphoacetylglucosamine mutase: nst (126902376).
4) N-Acetyl-alpha-D-glucosamine 1-phosphate => UDP-N-acetyl-alpha-D-glucosamine. UTP + N-Acetyl-alpha-D-glucosamine 1-phosphate <=> Diphosphate + UDP-N-acetyl-alpha-D-glucosamine (R00416, EC 2.7.7.23). Catalysed by UDP-N-acetylglucosamine/UDP-N-acetylgalactosamine diphosphorylase: mmy (126893650).

## Reaction sequence 2
1) alpha-D-Glucose => alpha-D-Glucose 6-phosphate. ATP + alpha-D-Glucose <=> ADP + alpha-D-Glucose 6-phosphate (R01786, EC 2.7.1.1). Catalysed by hexokinase: 126898305, Hex-A (126906628).
2) alpha-D-Glucose 6-phosphate <=> D-Glucose 1-phosphate. D-Glucose 1-phosphate <=> alpha-D-Glucose 6-phosphate (R00959, EC 5.4.2.2). Catalysed by phosphoglucomutase: Pgm1 (126905274); phosphoglucomutase / phosphopentomutase: Pgm2a (126896344).
3) D-Glucose 1-phosphate <=> UDP-glucose. UTP + D-Glucose 1-phosphate <=> Diphosphate + UDP-glucose (R00289, EC 2.7.7.9). Catalysed by UTP--glucose-1-phosphate uridylyltransferase: UGP (126907457).

## Reaction sequence 3
1) D-Mannose => D-Mannose 6-phosphate. ATP + D-Mannose <=> ADP + D-Mannose 6-phosphate (R01326, EC 2.7.1.1). Catalysed by hexokinase: 126898305, Hex-A.
2) D-Mannose 6-phosphate <=> D-Mannose 1-phosphate (R01818, EC 5.4.2.8). Catalysed by phosphomannomutase: Pmm2 (126903845).
3) D-Mannose 1-phosphate <=> GDP-mannose. GTP + D-Mannose 1-phosphate <=> Diphosphate + GDP-mannose (R00885, EC 2.7.7.13). Catalysed by mannose-1-phosphate guanylyltransferase: Gmppa (126899499), Gmppb (126907390).

## Reaction sequence 4
1) alpha-D-Galactose => alpha-D-Galactose 1-phosphate. ATP + alpha-D-Galactose <=> ADP + alpha-D-Galactose 1-phosphate (R01092, EC 2.7.1.6). Catalysed by galactokinase: 126906400.
2) alpha-D-Galactose 1-phosphate <=> UDP-alpha-D-galactose. UDP-glucose + alpha-D-Galactose 1-phosphate <=> D-Glucose 1-phosphate + UDP-alpha-D-galactose (R00955, EC 2.7.7.12). Catalysed by UDPglucose--hexose-1-phosphate uridylyltransferase: Galt (126902396).

## Reaction sequence 5 (genes listed for only part of it)
1) UDP-glucose => UDP-glucuronate. UDP-glucose + H2O + 2 NAD+ <=> UDP-glucuronate + 2 NADH + 2 H+ (R00286, EC 1.1.1.22). Catalysed by UDPglucose 6-dehydrogenase: sgl (126894908).
2) UDP-glucuronate => UDP-D-xylose. UDP-glucuronate <=> UDP-D-xylose + CO2 (R01384, EC 4.1.1.35). Catalysed by UDP-glucuronate decarboxylase: Uxs (126910477).
3) UDP-D-xylose <=> UDP-L-arabinose. Reaction R01473. No gene is listed for this step.

## Further reactions
  N-Acetyl-alpha-D-galactosamine 1-phosphate <=> UDP-N-acetyl-D-galactosamine. UTP + N-Acetyl-alpha-D-galactosamine 1-phosphate <=> Diphosphate + UDP-N-acetyl-D-galactosamine (R10183, EC 2.7.7.83). Catalysed by UDP-N-acetylglucosamine/UDP-N-acetylgalactosamine diphosphorylase: mmy.
  N-Acetyl-D-glucosamine => N-Acetyl-D-glucosamine 6-phosphate. ATP + N-Acetyl-D-glucosamine <=> ADP + N-Acetyl-D-glucosamine 6-phosphate (R01201, EC 2.7.1.59). Catalysed by N-acetylglucosamine kinase: 126901051, 126908840, 126908842.
  D-Fructose 6-phosphate <=> D-Mannose 6-phosphate. D-Mannose 6-phosphate <=> D-Fructose 6-phosphate (R00772, EC 5.3.1.8). Catalysed by mannose-6-phosphate isomerase: Mpi (126904632).
  UDP-glucose <=> UDP-alpha-D-galactose (R00291, EC 5.1.3.2). Catalysed by UDP-glucose 4-epimerase: 126895419, 126906617.
  D-Glucosamine 6-phosphate => D-Fructose 6-phosphate. D-Glucosamine 6-phosphate + H2O <=> D-Fructose 6-phosphate + Ammonia (R00765, EC 3.5.99.6). Catalysed by glucosamine-6-phosphate deaminase: Oscillin (126893891).
  UDP-N-acetyl-alpha-D-glucosamine => Chitin. UDP-N-acetyl-alpha-D-glucosamine + Chitin <=> UDP + Chitin (R02335, EC 2.4.1.16). Catalysed by chitin synthase: kkv (126903305).
  Chitin => N-Acetyl-D-glucosamine. Chitin + H2O <=> N-Acetyl-D-glucosamine + Chitin (R01206, EC 3.2.1.14). Catalysed by chitinase: Cht6 (126895227), 126897061, 126905151, 126907120, Cht7 (126907872), 126908529.
  N-Acetyl-D-glucosamine 6-phosphate => D-Glucosamine 6-phosphate. N-Acetyl-D-glucosamine 6-phosphate + H2O <=> D-Glucosamine 6-phosphate + Acetate (R02059, EC 3.5.1.25). Catalysed by N-acetylglucosamine-6-phosphate deacetylase: 126908345.
  D-Glucosamine => D-Glucosamine 6-phosphate. ATP + D-Glucosamine <=> ADP + D-Glucosamine 6-phosphate (R01961, EC 2.7.1.1). Catalysed by hexokinase: 126898305, Hex-A.
  Chitin => Chitobiose. Chitin + H2O <=> Chitobiose + Chitin (R02334, EC 3.2.1.14). Catalysed by chitinase: Cht6, 126897061, 126905151, 126907120, Cht7, 126908529.
  Chitobiose => N-Acetyl-D-glucosamine. Chitobiose + H2O <=> 2 N-Acetyl-D-glucosamine (R00022, EC 3.2.1.52). Catalysed by hexosaminidase: 126904104, 126907005, 126908713.
  alpha-D-Glucose 6-phosphate <=> beta-D-Fructose 6-phosphate (R02740, EC 5.3.1.9). Catalysed by glucose-6-phosphate isomerase: Pgi (126907482).
  alpha-D-Glucose 6-phosphate <=> D-Fructose 6-phosphate (R13199, EC 5.3.1.9). Catalysed by glucose-6-phosphate isomerase: Pgi.
  D-Fructose => D-Fructose 6-phosphate. ATP + D-Fructose <=> ADP + D-Fructose 6-phosphate (R00760, EC 2.7.1.1). Catalysed by hexokinase: 126898305, Hex-A.
  N-Acetyl-D-galactosamine => N-Acetyl-alpha-D-galactosamine 1-phosphate. N-Acetyl-D-galactosamine + ATP <=> N-Acetyl-alpha-D-galactosamine 1-phosphate + ADP (R08967, EC 2.7.1.157). Catalysed by N-acetylgalactosamine kinase: Galk (126904286).

The pathway described above: Amino sugar and nucleotide sugar metabolism - Daktulosphaira vitifoliae (grape phylloxera)
KEGG pathway dvt00520
Class: Metabolism > Glycan biosynthesis and metabolism

## Modules complete in this genome
  UDP-Glc biosynthesis, Glc => UDP-Glc (M00549)
  UDP-Gal biosynthesis, Gal => UDP-Gal (M00554)
  UDP-GlcNAc biosynthesis, eukaryotes, Fru-6P => UDP-GlcNAc (M00892)
  UDP-GlcNAc biosynthesis, GlcNAc => UDP-GlcNAc (M01003)
  GDP-Man biosynthesis, Man => GDP-Man (M01015)
  GDP-Man biosynthesis, Fru-6P => GDP-Man (M01000)
